Organism: Musa acuminata
Source: BananaCyc enzyme list, placed on PMN pathways by enzyme name (computationally predicted pathway/genome database)

Reactions in order:
1. ammonium + L-glutamate + ATP => H+ + L-glutamine + ADP + phosphate (EC 6.3.1.2)
   enzyme: glutamine synthetase, encoded by MA01_G08570, MA01_G15700, MA03_G14890, MA03_G14900, MA03_G21060, MA08_G12780, MA03_G07370, MA03_G08980, MA08_G31320, MA00_G04030, MA00_G04580, MA09_G15060, MA09_G16600
2. 2-oxoglutarate + L-glutamine + 2 reduced ferredoxin [iron-sulfur] cluster + 2 H+ => 2 L-glutamate + 2 oxidized ferredoxin [iron-sulfur] cluster (EC 1.4.7.1)
   enzyme: glutamate dehydrogenase (ferredoxin), encoded by MA02_G08750

Genes (14): MA01_G08570, MA01_G15700, MA03_G14890, MA03_G14900, MA03_G21060, MA08_G12780, MA03_G07370, MA03_G08980, MA08_G31320, MA00_G04030, MA00_G04580, MA09_G15060, MA09_G16600, MA02_G08750

The pathway described above is: ammonia assimilation cycle II

Identifier: PWY-6964
Synonyms: GS/GOGAT pathway
Pathway class: Ammonia Assimilation
Part of: superpathway of ammonia assimilation (plants)
Evidence in the reference record: computational

Summary (from the reference record of this pathway):
The primary nitrogen assimilation routes in photosynthetic eukaryotes and prokaryotes are nitrogen fixation, nitrate assimilation, and ammonia assimilation. Ammonia is liberated by photorespiration, protein and amino acid metabolism, and the breakdown of nitrogen transport compounds. The rate of ammonia generation during photorespiration is about 10 times the rate of nitrate assimilation. The ammonia released from photorespiration is immediately re-assimilated via the ammonia assimilation cycle. The net result of this cycle is the conversion of one molecule of ammonia to one molecule of glutamate at the expense of one ATP molecule. The pathway includes two steps catalyzed by glutamine synthetase (GS) and glutamate synthase (also known as glutamine oxoglutarate aminotansferase or GOGAT), and thus is often referred to as the GS/GOGAT pathway. Two types of GOGAT are known in photosynthetic organisms - NADH-dependent, and ferredoxin-dependent. NADH-GOGAT is found in the nucleus of vascular plants, fungi, and diatoms (see ammonia assimilation cycle I). The ferredoxin-dependent enzyme is only found in Cyanobacteria and photosynthetic eukaryotes (this pathway). An NADPH-dependent version of GOGAT is found in non-photosynthetic bacteria and archaea (see ammonia assimilation cycle III).
